Pathway: Steroid degradation - Bradyrhizobium elkanii
KEGG pathway bel00984
Organism: Bradyrhizobium elkanii (Prokaryotes > Bacteria > Alphaproteobacteria > Bradyrhizobium)
Genes are placed on KEGG's reference pathway by orthology. The organism may not use every step.
Class: Metabolism > Xenobiotics biodegradation and metabolism

[Reactions]
  3-Hydroxy-9,10-secoandrosta-1,3,5(10)-triene-9,17-dione => 3,4-Dihydroxy-9,10-secoandrosta-1,3,5(10)-triene-9,17-dione. 3-Hydroxy-9,10-secoandrosta-1,3,5(10)-triene-9,17-dione + Reduced FMN + Oxygen <=> 3,4-Dihydroxy-9,10-secoandrosta-1,3,5(10)-triene-9,17-dione + FMN + H2O (R09819, EC 1.14.14.12). Catalysed by 3-hydroxy-9,10-secoandrosta-1,3,5(10)-triene-9,17-dione monooxygenase: BE61_38900.
  3-[(3aS,4S,5R,7aS)-5-Hydroxy-7a-methyl-1-oxooctahydro-1H-inden-4-yl]-3-oxopropanoyl-CoA => Acetyl-CoA + (3aS,4S,5R,7aS)-5-Hydroxy-7a-methyl-1-oxooctahydro-1H-indene-4-carboxyl-CoA. 3-[(3aS,4S,5R,7aS)-5-Hydroxy-7a-methyl-1-oxooctahydro-1H-inden-4-yl]-3-oxopropanoyl-CoA + CoA <=> (3aS,4S,5R,7aS)-5-Hydroxy-7a-methyl-1-oxooctahydro-1H-indene-4-carboxyl-CoA + Acetyl-CoA (R13479, EC 2.3.1.16). Catalysed by acetyl-CoA acyltransferase: atoB (BE61_13900), BE61_14580, BE61_24580, BE61_31560, BE61_88370.
  9-Carboxy-6-methyl-3,7-dioxononanoyl-CoA => Acetyl-CoA + 7-Carboxy-4-methyl-5-oxoheptanoyl-CoA. 9-Carboxy-6-methyl-3,7-dioxononanoyl-CoA + CoA <=> 7-Carboxy-4-methyl-5-oxoheptanoyl-CoA + Acetyl-CoA (R13483, EC 2.3.1.16). Catalysed by acetyl-CoA acyltransferase: atoB, BE61_14580, BE61_24580, BE61_31560, BE61_88370.
  (2E)-7-Carboxy-4-methyl-5-oxohept-2-enoyl-CoA => 7-Carboxy-3-hydroxy-4-methyl-5-oxoheptanoyl-CoA. (2E)-7-Carboxy-4-methyl-5-oxohept-2-enoyl-CoA + H2O <=> 7-Carboxy-3-hydroxy-4-methyl-5-oxoheptanoyl-CoA (R13485, EC 4.2.1.-). Catalysed by enoyl-CoA hydratase: BE61_32280.
  (25R)-3-Oxocholest-4-en-26-oyl-CoA <=> (25S)-3-Oxocholest-4-en-26-oyl-CoA (R13462, EC 5.1.99.4). Catalysed by alpha-methylacyl-CoA racemase: mcr (BE61_04480).
  3,24-Dioxocholest-4-en-26-oyl-CoA => Propanoyl-CoA + 3-Oxochol-4-en-24-oyl-CoA. 3,24-Dioxocholest-4-en-26-oyl-CoA + CoA <=> 3-Oxochol-4-en-24-oyl-CoA + Propanoyl-CoA (R13467, EC 2.3.1.16). Catalysed by acetyl-CoA acyltransferase: atoB, BE61_14580, BE61_24580, BE61_31560, BE61_88370.
  3,22-Dioxochol-4-en-24-oyl-CoA => Acetyl-CoA + 3-Oxopregnene-20-carboxyl-CoA. 3,22-Dioxochol-4-en-24-oyl-CoA + CoA <=> 3-Oxopregnene-20-carboxyl-CoA + Acetyl-CoA (R13471, EC 2.3.1.16). Catalysed by acetyl-CoA acyltransferase: atoB, BE61_14580, BE61_24580, BE61_31560, BE61_88370.
